Organism: Caballeronia telluris. Proteins placed by automatic annotation (unreviewed entries).

Sub-pathway: iminoaspartate from L-aspartate (oxidase route)
Step 1 of 1: L-aspartate oxidase (EC 1.4.3.16). Genes: AWB66_02767 (A0A158HY58)
  L-aspartate + O2 = iminosuccinate + H2O2 [RHEA:25876]

Sub-pathway: nicotinate D-ribonucleotide from nicotinate
Step 1 of 1: nicotinate phosphoribosyltransferase (EC 6.3.4.21). Genes: pncB (AWB66_02595, A0A158HSK7)
  5-phospho-alpha-D-ribose 1-diphosphate + nicotinate + ATP + H2O = nicotinate beta-D-ribonucleotide + ADP + phosphate + diphosphate [RHEA:36163]

Sub-pathway: quinolinate from L-kynurenine
Step 2 of 3: kynureninase (EC 3.7.1.3). Genes: kynU (AWB66_02850, A0A158I1C5)
  L-kynurenine + H2O = anthranilate + L-alanine + H(+) [RHEA:16813]
  3-hydroxy-L-kynurenine + H2O = 3-hydroxyanthranilate + L-alanine + H(+) [RHEA:25143]

Sub-pathway: quinolinate from iminoaspartate
Step 1 of 1: quinolinate synthase (EC 2.5.1.72). Genes: nadA (AWB66_02769, A0A158HYU6)
  iminosuccinate + dihydroxyacetone phosphate = quinolinate + phosphate + 2 H2O + H(+) [RHEA:25888]

Sub-pathway: nicotinate D-ribonucleotide from quinolinate
Step 1 of 1: nicotinate-nucleotide diphosphorylase (carboxylating) (EC 2.4.2.19). Genes: AWB66_02768 (A0A158HXV7)
  nicotinate beta-D-ribonucleotide + CO2 + diphosphate = quinolinate + 5-phospho-alpha-D-ribose 1-diphosphate + 2 H(+) [RHEA:12733]

Sub-pathway: deamido-NAD(+) from nicotinate D-ribonucleotide
Step 1 of 1: nicotinate-nucleotide adenylyltransferase (EC 2.7.7.18). Genes: nadD (AWB66_00772, A0A158FD08)
  nicotinate beta-D-ribonucleotide + ATP + H(+) = deamido-NAD(+) + diphosphate [RHEA:22860]

Sub-pathway: NAD(+) from deamido-NAD(+) (L-Gln route)
Step 1 of 1: NAD(+) synthase (glutamine-hydrolyzing) (EC 6.3.5.1). Genes: nadE (AWB66_04842, A0A158JXB7)
  deamido-NAD(+) + L-glutamine + ATP + H2O = L-glutamate + AMP + diphosphate + NAD(+) + H(+) [RHEA:24384]

Sub-pathway: NAD(+) from deamido-NAD(+) (ammonia route)
Step 1 of 1: NAD(+) synthase (EC 6.3.1.5). Genes: nadE (AWB66_05115, A0A158K3H9)
  deamido-NAD(+) + NH4(+) + ATP = AMP + diphosphate + NAD(+) + H(+) [RHEA:21188]

Pathway: NAD(+) biosynthesis (cofactor biosynthesis) in Caballeronia telluris.
